Organism: Zea mays
Source: MapMan bin assignment (PLAZA 5.0)

Catalytic subunit REV3 (1):
- LOC103633541 (DNA polymerase zeta catalytic subunit)

Processivity subunit REV7 (1):
LOC100275453

MapMan bin: DNA damage response > DNA repair polymerase activities > DNA polymerase zeta heterodimer
Identifier: 14.2.6
Parent bin: DNA damage response > DNA repair polymerase activities
Child terms with annotated genes: DNA damage response > DNA repair polymerase activities > DNA polymerase zeta heterodimer > catalytic subunit REV3 (1); DNA damage response > DNA repair polymerase activities > DNA polymerase zeta heterodimer > processivity subunit REV7 (1)
